Organism: Corynebacterium pollutisoli. Proteins placed by automatic annotation (unreviewed entries).

Sub-pathway: 5-oxo-4,5-dihydro-2-furylacetate from catechol
Step 3 of 3: muconolactone Delta-isomerase (EC 5.3.3.4). Genes: SAMN06295981_1734 (A0A1X7JME2)
  (S)-muconolactone = (4,5-dihydro-5-oxofuran-2-yl)-acetate [RHEA:12348]

Pathway: beta-ketoadipate pathway (aromatic compound metabolism) in Corynebacterium pollutisoli.
